A KEGG organism pathway
Organism: Lautropia mirabilis (Prokaryotes > Bacteria > Betaproteobacteria > Lautropia)
Projected from a reference pathway through KEGG orthologs, so not all of it need apply to this organism.
Only part of this genome's gene assignments is listed here.

[Reaction sequence 1]
Step 1: GTP => (8S)-3',8-Cyclo-7,8-dihydroguanosine 5'-triphosphate. GTP + S-Adenosyl-L-methionine + Reduced acceptor <=> (8S)-3',8-Cyclo-7,8-dihydroguanosine 5'-triphosphate + 5'-Deoxyadenosine + L-Methionine + Acceptor (R09394, EC 4.1.99.22). Catalysed by GTP 3',8-cyclase: moaA (NCTC12852_01986).
Step 2: (8S)-3',8-Cyclo-7,8-dihydroguanosine 5'-triphosphate => Precursor Z. (8S)-3',8-Cyclo-7,8-dihydroguanosine 5'-triphosphate + H2O <=> Precursor Z + Diphosphate (R11372, EC 4.6.1.17). Catalysed by cyclic pyranopterin monophosphate synthase: moaC (NCTC12852_00942).
Step 3: Precursor Z => Molybdopterin. Precursor Z + 2 Thiocarboxy-[sulfur-carrier protein] <=> Molybdopterin + 2 Sulfur-carrier protein (R09395, EC 2.8.1.12). Catalysed by molybdopterin synthase catalytic subunit: moaE (NCTC12852_02160).
Step 4: Molybdopterin => Adenylated molybdopterin. ATP + Molybdopterin <=> Diphosphate + Adenylated molybdopterin (R09726, EC 2.7.7.75). Catalysed by molybdopterin adenylyltransferase: mog (NCTC12852_02081).
Step 5: Adenylated molybdopterin => Molybdoenzyme molybdenum cofactor. Adenylated molybdopterin + Molybdate <=> Molybdoenzyme molybdenum cofactor + AMP + H2O (R09735, EC 2.10.1.1). Catalysed by molybdopterin molybdotransferase: moeA_1 (NCTC12852_01988), moeA_2 (NCTC12852_02162).

[Reaction sequence 2 (genes listed for only part of it)]
Step 1: GTP => Formamidopyrimidine nucleoside triphosphate. Reaction R00428.
Step 2: Formamidopyrimidine nucleoside triphosphate => 2,5-Diaminopyrimidine nucleoside triphosphate. Reaction R05046.
Step 3: 2,5-Diaminopyrimidine nucleoside triphosphate => 2,5-Diamino-6-(5'-triphosphoryl-3',4'-trihydroxy-2'-oxopentyl)-amino-4-oxopyrimidine. Reaction R05048.
Step 4: 2,5-Diamino-6-(5'-triphosphoryl-3',4'-trihydroxy-2'-oxopentyl)-amino-4-oxopyrimidine => 7,8-Dihydroneopterin 3'-triphosphate. Reaction R04639.
Step 5: 7,8-Dihydroneopterin 3'-triphosphate => Dihydroneopterin phosphate. 7,8-Dihydroneopterin 3'-triphosphate + H2O <=> Dihydroneopterin phosphate + Diphosphate (R04638, EC 3.6.1.67). Catalysed by dihydroneopterin triphosphate diphosphatase: nudB (NCTC12852_00802).
Step 6: Dihydroneopterin phosphate => 7,8-Dihydroneopterin. Reaction R04621.
Step 7: 7,8-Dihydroneopterin => 6-(Hydroxymethyl)-7,8-dihydropterin. 7,8-Dihydroneopterin <=> Glycolaldehyde + 6-(Hydroxymethyl)-7,8-dihydropterin (R03504, EC 4.1.2.25). Catalysed by 7,8-dihydroneopterin aldolase/epimerase/oxygenase: folB (NCTC12852_01447).
Step 8: 6-(Hydroxymethyl)-7,8-dihydropterin => 6-Hydroxymethyl-7,8-dihydropterin diphosphate. ATP + 6-(Hydroxymethyl)-7,8-dihydropterin <=> AMP + 6-Hydroxymethyl-7,8-dihydropterin diphosphate (R03503, EC 2.7.6.3). Catalysed by 2-amino-4-hydroxy-6-hydroxymethyldihydropteridine diphosphokinase: folK (NCTC12852_01046).
Step 9: From the product of step 7: 6-(Hydroxymethyl)-7,8-dihydropterin => Dihydropteroate. 6-(Hydroxymethyl)-7,8-dihydropterin + 4-Aminobenzoate <=> Dihydropteroate + H2O (R03066, EC 2.5.1.15). Catalysed by dihydropteroate synthase: folP (NCTC12852_01301).
Step 10: From the product of step 8: 6-Hydroxymethyl-7,8-dihydropterin diphosphate => Dihydropteroate. 6-Hydroxymethyl-7,8-dihydropterin diphosphate + 4-Aminobenzoate <=> Diphosphate + Dihydropteroate (R03067, EC 2.5.1.15). Catalysed by dihydropteroate synthase: folP.
Step 11: Dihydropteroate => Dihydrofolate. ATP + Dihydropteroate + L-Glutamate <=> ADP + Orthophosphate + Dihydrofolate (R02237, EC 6.3.2.12, 6.3.2.17). Catalysed by dihydrofolate synthase / folylpolyglutamate synthase: folC (NCTC12852_01518).
Step 12: Dihydrofolate <=> Tetrahydrofolate. Tetrahydrofolate + NAD+ <=> Dihydrofolate + NADH + H+ (R00936, EC 1.5.1.3). Catalysed by dihydrofolate reductase: folA (NCTC12852_01449). Alternatively: Tetrahydrofolate + NADP+ <=> Dihydrofolate + NADPH + H+ (R00939, EC 1.5.1.3). Catalysed by dihydrofolate reductase: folA.

[Reaction sequence 3 (genes listed for only part of it)]
Step 1: GTP => Formamidopyrimidine nucleoside triphosphate. Reaction R00428.
Step 2: Formamidopyrimidine nucleoside triphosphate => 2,5-Diaminopyrimidine nucleoside triphosphate. Reaction R05046.
Step 3: 2,5-Diaminopyrimidine nucleoside triphosphate => 2,5-Diamino-6-(5'-triphosphoryl-3',4'-trihydroxy-2'-oxopentyl)-amino-4-oxopyrimidine. Reaction R05048.
Step 4: 2,5-Diamino-6-(5'-triphosphoryl-3',4'-trihydroxy-2'-oxopentyl)-amino-4-oxopyrimidine => 7,8-Dihydroneopterin 3'-triphosphate. Reaction R04639.
Step 5: 7,8-Dihydroneopterin 3'-triphosphate => 6-Carboxy-5,6,7,8-tetrahydropterin. 7,8-Dihydroneopterin 3'-triphosphate + H2O <=> 6-Carboxy-5,6,7,8-tetrahydropterin + Acetaldehyde + Triphosphate (R09959, EC 4.1.2.50). Catalysed by 6-pyruvoyltetrahydropterin/6-carboxytetrahydropterin synthase: NCTC12852_00338.
Step 6: 6-Carboxy-5,6,7,8-tetrahydropterin => 7-Carboxy-7-carbaguanine. 6-Carboxy-5,6,7,8-tetrahydropterin <=> 7-Carboxy-7-carbaguanine + Ammonia (R10002, EC 4.3.99.3). Catalysed by 7-carboxy-7-deazaguanine synthase: queE (NCTC12852_00339).
Step 7: 7-Carboxy-7-carbaguanine => 7-Cyano-7-carbaguanine. 2 ATP + Ammonia + 7-Carboxy-7-carbaguanine <=> 2 AMP + 2 Diphosphate + 7-Cyano-7-carbaguanine (R09978, EC 6.3.4.20). Catalysed by 7-cyano-7-deazaguanine synthase: queC (NCTC12852_00337).
Step 8: 7-Cyano-7-carbaguanine => 7-Aminomethyl-7-carbaguanine. 7-Aminomethyl-7-carbaguanine + 2 NADP+ <=> 7-Cyano-7-carbaguanine + 2 NADPH + 2 H+ (R07605, EC 1.7.1.13). Catalysed by 7-cyano-7-deazaguanine reductase: queF (NCTC12852_00431).

[Further reactions]
* GTP => 2,5-Diamino-6-(5-phospho-D-ribosylamino)pyrimidin-4(3H)-one. GTP + 4 H2O <=> Formate + 2,5-Diamino-6-(5-phospho-D-ribosylamino)pyrimidin-4(3H)-one + 2 Orthophosphate (R00425, EC 3.5.4.25). Catalysed by 3,4-dihydroxy 2-butanone 4-phosphate synthase / GTP cyclohydrolase II: ribA (NCTC12852_01041), ribBA (NCTC12852_02575).
* 7,8-Dihydroneopterin 3'-triphosphate => 6-Pyruvoyltetrahydropterin. 7,8-Dihydroneopterin 3'-triphosphate <=> 6-Pyruvoyltetrahydropterin + Triphosphate (R04286, EC 4.2.3.12). Catalysed by 6-pyruvoyltetrahydropterin/6-carboxytetrahydropterin synthase: NCTC12852_00338.
* 7,8-Dihydroneopterin => 7,8-Dihydroxanthopterin. 7,8-Dihydroneopterin + Oxygen <=> 7,8-Dihydroxanthopterin + Formate + Glycolaldehyde (R11037, EC 1.13.11.81). Catalysed by 7,8-dihydroneopterin aldolase/epimerase/oxygenase: folB.
* 7,8-Dihydroneopterin <=> 7,8-Dihydromonapterin (R11073, EC 5.1.99.8). Catalysed by 7,8-dihydroneopterin aldolase/epimerase/oxygenase: folB.
* Dihydrofolate <=> Folate. Dihydrofolate + NAD+ <=> Folate + NADH + H+ (R02235, EC 1.5.1.3). Catalysed by dihydrofolate reductase: folA.
* Folate => Tetrahydrofolate. Tetrahydrofolate + 2 NAD+ <=> Folate + 2 NADH + 2 H+ (R00937, EC 1.5.1.3). Catalysed by dihydrofolate reductase: folA.
* Tetrahydrofolate <=> THF-L-glutamate. ATP + Tetrahydrofolate + L-Glutamate <=> ADP + Orthophosphate + THF-L-glutamate (R00942, EC 6.3.2.17). Catalysed by dihydrofolate synthase / folylpolyglutamate synthase: folC.
* Folate => Tetrahydrofolate. Tetrahydrofolate + 2 NADP+ <=> Folate + 2 NADPH + 2 H+ (R00940, EC 1.5.1.3). Catalysed by dihydrofolate reductase: folA.
* Dihydrofolate <=> Folate. Dihydrofolate + NADP+ <=> Folate + NADPH + H+ (R02236, EC 1.5.1.3). Catalysed by dihydrofolate reductase: folA.
* 7,8-Dihydrobiopterin => Tetrahydrobiopterin. Tetrahydrobiopterin + NADP+ <=> 7,8-Dihydrobiopterin + NADPH + H+ (R11765, EC 1.5.1.3). Catalysed by dihydrofolate reductase: folA.
* Molybdoenzyme molybdenum cofactor => Guanylyl molybdenum cofactor. Molybdoenzyme molybdenum cofactor + GTP <=> Guanylyl molybdenum cofactor + Diphosphate (R11581, EC 2.7.7.77). Catalysed by molybdenum cofactor guanylyltransferase: mobA (NCTC12852_01987).
* THF-polyglutamate <=> THF-polyglutamate. ATP + THF-polyglutamate(n) + L-Glutamate <=> ADP + Orthophosphate + THF-polyglutamate(n+1) (R04241, EC 6.3.2.17). Catalysed by dihydrofolate synthase / folylpolyglutamate synthase: folC.

Name of this pathway: Folate biosynthesis - Lautropia mirabilis
KEGG pathway lmir00790
Class: Metabolism > Metabolism of cofactors and vitamins

[Modules complete in this genome]
* Molybdenum cofactor biosynthesis, GTP => molybdenum cofactor (M00880)
